# Co-factor and vitamine metabolism > pantothenate

Organism: Physcomitrium patens
Source: MapMan bin assignment (MapMan 3, cosmoss V1.6)

Genes assigned to this bin (3):
- Pp1s289_40V6.1
- Pp1s5_292V6.1
- Pp1s5_292V6.2

Further genes annotated to more specific terms (21):
- Pp1s268_82V6.1
- Pp1s30_37V6.1
- Pp1s130_272V6.3
- Pp1s268_86V6.1
- Pp1s104_12V6.1
- Pp1s33_350V6.1
- Pp1s141_83V6.1
- Pp1s130_272V6.1
- Pp1s110_37V6.1
- Pp1s16_385V6.1
- Pp1s130_272V6.2
- Pp1s130_272V6.4
- Pp1s29_49V6.1
- Pp1s39_350V6.2
- Pp1s16_385V6.2
- Pp1s3_92V6.1
- Pp1s25_170V6.1
- Pp1s14_134V6.1
- Pp1s379_16V6.1
- Pp1s39_350V6.1
- Pp1s4_484V6.1

Identifier: 18.4
Parent bin: Co-factor and vitamine metabolism
Child terms with annotated genes: Co-factor and vitamine metabolism > pantothenate > branched-chain amino acid aminotransferase (7); Co-factor and vitamine metabolism > pantothenate > 3-methyl-2-oxobutanoate hydroxymethyltransferase (KPHMT,PANB) (6); Co-factor and vitamine metabolism > pantothenate > pantoate beta-alanine ligase (PANC, pantothenate synthetase) (2); Co-factor and vitamine metabolism > pantothenate > pantothenate kinase (PANK) (3); Co-factor and vitamine metabolism > pantothenate > phosphopantothenoylcysteine synthetase (PPCS) (2); Co-factor and vitamine metabolism > pantothenate > phosphopantothenoylcysteine decarboxylase (PPCDC) (3); Co-factor and vitamine metabolism > pantothenate > pantetheine-phosphate adenylyltransferase  (PPAT) (2); Co-factor and vitamine metabolism > pantothenate > dephospho-CoA kinase (DPCK) (1)
